A KEGG organism pathway
Organism: Nocardia yamanashiensis (Prokaryotes > Bacteria > Actinomycetota > Nocardia)
Genes are placed on KEGG's reference pathway by orthology. The organism may not use every step.

Reaction sequence 1 (genes listed for only part of it):
(1) GTP => 2,5-Diamino-6-(5-phospho-D-ribosylamino)pyrimidin-4(3H)-one. GTP + 4 H2O <=> Formate + 2,5-Diamino-6-(5-phospho-D-ribosylamino)pyrimidin-4(3H)-one + 2 Orthophosphate (R00425, EC 3.5.4.25). Catalysed by GTP cyclohydrolase II: LTV02_11180, LTV02_11185, LTV02_24125; 3,4-dihydroxy 2-butanone 4-phosphate synthase / GTP cyclohydrolase II: LTV02_38660, ribB (LTV02_04255), LTV02_06870.
(2) 2,5-Diamino-6-(5-phospho-D-ribosylamino)pyrimidin-4(3H)-one => 5-Amino-6-(5'-phosphoribosylamino)uracil. Reaction R03459. No gene is listed for this step.
(3) 5-Amino-6-(5'-phosphoribosylamino)uracil => 5-Amino-6-(5'-phospho-D-ribitylamino)uracil. Reaction R03458. No gene is listed for this step.
(4) 5-Amino-6-(5'-phospho-D-ribitylamino)uracil => 5-Amino-6-(1-D-ribitylamino)uracil. Reaction R07280. No gene is listed for this step.
(5) New starting compound: D-Ribulose 5-phosphate => L-3,4-Dihydroxybutan-2-one 4-phosphate. D-Ribulose 5-phosphate <=> L-3,4-Dihydroxybutan-2-one 4-phosphate + Formate (R07281, EC 4.1.99.12). Catalysed by 3,4-dihydroxy 2-butanone 4-phosphate synthase: ribB; 3,4-dihydroxy 2-butanone 4-phosphate synthase / GTP cyclohydrolase II: LTV02_38660, ribB, LTV02_06870.
(6) 5-Amino-6-(1-D-ribitylamino)uracil + L-3,4-Dihydroxybutan-2-one 4-phosphate => 6,7-Dimethyl-8-(D-ribityl)lumazine. 5-Amino-6-(1-D-ribitylamino)uracil + L-3,4-Dihydroxybutan-2-one 4-phosphate <=> 6,7-Dimethyl-8-(D-ribityl)lumazine + 2 H2O + Orthophosphate (R04457, EC 2.5.1.78). Catalysed by 6,7-dimethyl-8-ribityllumazine synthase: ribH (LTV02_06875), LTV02_20655.
(7) 6,7-Dimethyl-8-(D-ribityl)lumazine => Riboflavin. 2 6,7-Dimethyl-8-(D-ribityl)lumazine <=> Riboflavin + 5-Amino-6-(1-D-ribitylamino)uracil (R00066, EC 2.5.1.9). Catalysed by riboflavin synthase: LTV02_06865.
(8) Riboflavin => FMN. ATP + Riboflavin <=> ADP + FMN (R00549, EC 2.7.1.26). Catalysed by riboflavin kinase / FMN adenylyltransferase: LTV02_02235.
(9) FMN => FAD. ATP + FMN <=> Diphosphate + FAD (R00161, EC 2.7.7.2). Catalysed by riboflavin kinase / FMN adenylyltransferase: LTV02_02235.

Further reactions:
  Reduced FMN => Dimethylbenzimidazole. Reduced FMN + Oxygen <=> Dimethylbenzimidazole + D-Erythrose 4-phosphate + H2O (R09083, EC 1.13.11.79). Catalysed by 5,6-dimethylbenzimidazole synthase: bluB (LTV02_20560).
  FMN => Reduced FMN. Reduced FMN + NADP+ <=> FMN + NADPH + H+ (R05706, EC 1.5.1.38). Catalysed by FMN reductase: LTV02_06975, LTV02_18830.

Compounds on the reference map, across all species:
FAD; GTP; FMN; D-Ribulose 5-phosphate; Dimethylallyl diphosphate; Riboflavin; Ribitol; Reduced riboflavin; 5-Amino-6-(5'-phosphoribosylamino)uracil; 2,5-Diamino-6-(5-phospho-D-ribosylamino)pyrimidin-4(3H)-one; FADH2; Prenol; Lumichrome; Reduced FMN; Dimethylbenzimidazole; 6,7-Dimethyl-8-(D-ribityl)lumazine; 5-Amino-6-(5'-phospho-D-ribitylamino)uracil; 5-Amino-6-(1-D-ribitylamino)uracil; 7-Hydroxy-6-methyl-8-ribityllumazine; L-3,4-Dihydroxybutan-2-one 4-phosphate; 2-Amino-5-formylamino-6-(5-phospho-D-ribosylamino)pyrimidin-4(3H)-one; 2,5-Diamino-6-(5-phospho-D-ribitylamino)pyrimidin-4(3H)-one; Dimethylallyl phosphate; Prenylated FMNH2

This pathway is Riboflavin metabolism - Nocardia yamanashiensis.
KEGG pathway nya00740
Class: Metabolism > Metabolism of cofactors and vitamins

Related pathways:
  Pentose phosphate pathway; Pentose and glucuronate interconversions; Purine metabolism; Porphyrin metabolism; Terpenoid backbone biosynthesis
